# Cornified envelope formation - Celerinatantimonas diazotrophica
KEGG pathway cdiz04382
Organism: Celerinatantimonas diazotrophica (Prokaryotes > Bacteria > other Gammaproteobacteria > Celerinatantimonas)
Genes are placed on KEGG's reference pathway by orthology. The organism may not use every step.
Class: Organismal Systems > Development and regeneration

## Genes
  hcaB (CEDIAZO_01697): 3-phenylpropionate-dihydrodiol/cinnamic acid-dihydrodiol dehydrogenase [K04708; EC 1.1.1.102]
  hutH_1 (CEDIAZO_01019): Histidine ammonia-lyase [K01745; EC 4.3.1.3]
  hutH_2 (CEDIAZO_02546): Histidine ammonia-lyase [K01745; EC 4.3.1.3]
